Coenzyme metabolism > chlorophyll metabolism > chlorophyll biosynthesis > protochlorophyllide oxidoreductase (POR) activities
Marchantia polymorpha, MapMan bin assignment (PLAZA 5.0)

Identifier: 7.13.1.4
Parent bin: Coenzyme metabolism > chlorophyll metabolism > chlorophyll biosynthesis
Child terms with annotated genes: Coenzyme metabolism > chlorophyll metabolism > chlorophyll biosynthesis > protochlorophyllide oxidoreductase (POR) activities > light-dependent POR (1); Coenzyme metabolism > chlorophyll metabolism > chlorophyll biosynthesis > protochlorophyllide oxidoreductase (POR) activities > light-dependent POR chaperone (CPP1) (1)

Coenzyme metabolism > chlorophyll metabolism > chlorophyll biosynthesis > protochlorophyllide oxidoreductase (POR) activities > light-dependent POR (1):
Mapoly0030s0118

Coenzyme metabolism > chlorophyll metabolism > chlorophyll biosynthesis > protochlorophyllide oxidoreductase (POR) activities > light-dependent POR chaperone (CPP1) (1):
- Mapoly0125s0036
